Clusters of the STRING functional association network
Organism: Streptomyces xanthophaeus

Mixed, incl. Vesicle membrane, and SnoaL-like domain: GCA_000725805_01196, GCA_000725805_04341, GCA_000725805_06053, GCA_000725805_06054, GCA_000725805_06056, GCA_000725805_06060, GCA_000725805_06065, GCA_000725805_06068, GCA_000725805_06069, GCA_000725805_06070, GCA_000725805_06071, GCA_000725805_06073, GCA_000725805_06074, GCA_000725805_06075, GCA_000725805_06077, GCA_000725805_06080, GCA_000725805_06081, GCA_000725805_06082
Mixed, incl. Oxygen binding, and ThiJ/PfpI family-like: GCA_000725805_06065, GCA_000725805_06068, GCA_000725805_06069, GCA_000725805_06070, GCA_000725805_06071, GCA_000725805_06073, GCA_000725805_06074, GCA_000725805_06075, GCA_000725805_06077, GCA_000725805_06080, GCA_000725805_06081, GCA_000725805_06082
Mixed, incl. ThiJ/PfpI family-like, and Glyoxalase-like domain: GCA_000725805_06065, GCA_000725805_06068, GCA_000725805_06069, GCA_000725805_06070, GCA_000725805_06071, GCA_000725805_06077
Vesicle membrane, and Potassium channel activity: GCA_000725805_01196, GCA_000725805_04341, GCA_000725805_06053, GCA_000725805_06054, GCA_000725805_06056, GCA_000725805_06060
Mostly uncharacterized, incl. Metalloexopeptidase activity, and Peroxynitrite isomerase activity: GCA_000725805_00193, GCA_000725805_00476, GCA_000725805_00478, GCA_000725805_00479, GCA_000725805_00480, GCA_000725805_00481, GCA_000725805_00482, GCA_000725805_00649, GCA_000725805_00650, GCA_000725805_00925, GCA_000725805_00926, GCA_000725805_01333, GCA_000725805_01815, GCA_000725805_01816, GCA_000725805_01817, GCA_000725805_01818, GCA_000725805_01819, GCA_000725805_01820, GCA_000725805_01821, GCA_000725805_01822, GCA_000725805_02007, GCA_000725805_02010, GCA_000725805_02305, GCA_000725805_02490, GCA_000725805_02491, GCA_000725805_02492, GCA_000725805_02557, GCA_000725805_02558, GCA_000725805_02559, GCA_000725805_02560, GCA_000725805_02561, GCA_000725805_02562, GCA_000725805_02563, GCA_000725805_03292, GCA_000725805_03680, GCA_000725805_03998, GCA_000725805_04020, GCA_000725805_04528, GCA_000725805_06031, GCA_000725805_06032, GCA_000725805_06034, GCA_000725805_06413, GCA_000725805_06553, GCA_000725805_06554, GCA_000725805_06858, GCA_000725805_06887, GCA_000725805_06888, GCA_000725805_06889, GCA_000725805_07288, GCA_000725805_07328, GCA_000725805_07329, GCA_000725805_07330, GCA_000725805_07665, GCA_000725805_07796, GCA_000725805_07815
Mostly uncharacterized, incl. Metalloexopeptidase activity, and Peroxynitrite isomerase activity: GCA_000725805_00193, GCA_000725805_00476, GCA_000725805_00478, GCA_000725805_00479, GCA_000725805_00480, GCA_000725805_00481, GCA_000725805_00482, GCA_000725805_00649, GCA_000725805_00650, GCA_000725805_00925, GCA_000725805_00926, GCA_000725805_01333, GCA_000725805_02007, GCA_000725805_02010, GCA_000725805_02305, GCA_000725805_02490, GCA_000725805_02491, GCA_000725805_02492, GCA_000725805_02557, GCA_000725805_02558, GCA_000725805_02559, GCA_000725805_02560, GCA_000725805_02561, GCA_000725805_02562, GCA_000725805_02563, GCA_000725805_03292, GCA_000725805_03680, GCA_000725805_03998, GCA_000725805_04020, GCA_000725805_04528, GCA_000725805_06031, GCA_000725805_06032, GCA_000725805_06034, GCA_000725805_06413, GCA_000725805_06553, GCA_000725805_06554, GCA_000725805_06858, GCA_000725805_06887, GCA_000725805_06888, GCA_000725805_06889, GCA_000725805_07288, GCA_000725805_07328, GCA_000725805_07329, GCA_000725805_07330, GCA_000725805_07665, GCA_000725805_07796, GCA_000725805_07815
Mostly uncharacterized, incl. Metalloexopeptidase activity, and Peroxynitrite isomerase activity: GCA_000725805_00193, GCA_000725805_00476, GCA_000725805_00478, GCA_000725805_00479, GCA_000725805_00480, GCA_000725805_00481, GCA_000725805_00482, GCA_000725805_00649, GCA_000725805_00650, GCA_000725805_01333, GCA_000725805_02007, GCA_000725805_02010, GCA_000725805_02305, GCA_000725805_02490, GCA_000725805_02491, GCA_000725805_02492, GCA_000725805_02557, GCA_000725805_02558, GCA_000725805_02559, GCA_000725805_02560, GCA_000725805_02561, GCA_000725805_02562, GCA_000725805_02563, GCA_000725805_03292, GCA_000725805_03680, GCA_000725805_03998, GCA_000725805_04020, GCA_000725805_04528, GCA_000725805_06413, GCA_000725805_06858, GCA_000725805_07288, GCA_000725805_07328, GCA_000725805_07329, GCA_000725805_07330, GCA_000725805_07665, GCA_000725805_07796, GCA_000725805_07815
Mostly uncharacterized, incl. Peroxynitrite isomerase activity, and Collagen triple helix repeat (20 copies): GCA_000725805_00193, GCA_000725805_00476, GCA_000725805_00478, GCA_000725805_00479, GCA_000725805_00480, GCA_000725805_00481, GCA_000725805_00482, GCA_000725805_00649, GCA_000725805_00650, GCA_000725805_01333, GCA_000725805_02305, GCA_000725805_02490, GCA_000725805_02491, GCA_000725805_02492, GCA_000725805_02557, GCA_000725805_02558, GCA_000725805_02559, GCA_000725805_02560, GCA_000725805_02561, GCA_000725805_02562, GCA_000725805_02563, GCA_000725805_03292, GCA_000725805_03680, GCA_000725805_03998, GCA_000725805_04020, GCA_000725805_04528, GCA_000725805_06413, GCA_000725805_06858, GCA_000725805_07288, GCA_000725805_07796, GCA_000725805_07815
Mostly uncharacterized, incl. Peroxynitrite isomerase activity, and Collagen triple helix repeat (20 copies): GCA_000725805_00193, GCA_000725805_00476, GCA_000725805_00478, GCA_000725805_00479, GCA_000725805_00480, GCA_000725805_00481, GCA_000725805_00482, GCA_000725805_00649, GCA_000725805_00650, GCA_000725805_01333, GCA_000725805_02305, GCA_000725805_02490, GCA_000725805_02491, GCA_000725805_02492, GCA_000725805_03292, GCA_000725805_03680, GCA_000725805_03998, GCA_000725805_04020, GCA_000725805_04528, GCA_000725805_06413, GCA_000725805_06858, GCA_000725805_07288, GCA_000725805_07796, GCA_000725805_07815
Mixed, incl. Peroxynitrite isomerase activity, and Collagen triple helix repeat (20 copies): GCA_000725805_00193, GCA_000725805_00649, GCA_000725805_00650, GCA_000725805_01333, GCA_000725805_02305, GCA_000725805_02490, GCA_000725805_02491, GCA_000725805_02492, GCA_000725805_03292, GCA_000725805_03680, GCA_000725805_03998, GCA_000725805_04020, GCA_000725805_04528, GCA_000725805_06413, GCA_000725805_06858, GCA_000725805_07288, GCA_000725805_07796, GCA_000725805_07815
Mixed, incl. Collagen triple helix repeat (20 copies), and Peroxynitrite isomerase activity: GCA_000725805_00193, GCA_000725805_01333, GCA_000725805_02305, GCA_000725805_03292, GCA_000725805_03680, GCA_000725805_03998, GCA_000725805_04020, GCA_000725805_04528, GCA_000725805_06413, GCA_000725805_06858, GCA_000725805_07288, GCA_000725805_07796, GCA_000725805_07815
Uncharacterized: GCA_000725805_00193, GCA_000725805_02305, GCA_000725805_04528, GCA_000725805_06413, GCA_000725805_07796, GCA_000725805_07815
Mixed, incl. Protein initiator methionine removal, and Vesicle membrane: GCA_000725805_00476, GCA_000725805_00478, GCA_000725805_00479, GCA_000725805_00480, GCA_000725805_00481, GCA_000725805_00482
Mixed, incl. Cell wall, and AraC-like ligand binding domain: GCA_000725805_02557, GCA_000725805_02558, GCA_000725805_02559, GCA_000725805_02560, GCA_000725805_02561, GCA_000725805_02562, GCA_000725805_02563
NADH dehydrogenase (ubiquinone) activity: GCA_000725805_06703, GCA_000725805_06710, GCA_000725805_06711, GCA_000725805_06712, GCA_000725805_06713, GCA_000725805_06737, GCA_000725805_06738
Mixed, incl. Membrane dipeptidase (Peptidase family M19), and CutC family: GCA_000725805_02007, GCA_000725805_02010, GCA_000725805_07328, GCA_000725805_07329, GCA_000725805_07330, GCA_000725805_07665
Mixed, incl. MarR family, and 3Fe-4S: GCA_000725805_00925, GCA_000725805_00926, GCA_000725805_06031, GCA_000725805_06032, GCA_000725805_06034, GCA_000725805_06553, GCA_000725805_06554, GCA_000725805_06887, GCA_000725805_06888, GCA_000725805_06889
Mixed, incl. MarR family, and ROK family: GCA_000725805_06031, GCA_000725805_06032, GCA_000725805_06034, GCA_000725805_06553, GCA_000725805_06554
Mixed, incl. 3Fe-4S, and Acetyltransferase (GNAT) domain: GCA_000725805_00925, GCA_000725805_00926, GCA_000725805_06887, GCA_000725805_06888, GCA_000725805_06889
Mixed, incl. 3Fe-4S, and Thioesterase domain: GCA_000725805_01815, GCA_000725805_01816, GCA_000725805_01817, GCA_000725805_01818, GCA_000725805_01819, GCA_000725805_01820, GCA_000725805_01821
Mixed, incl. Protein serine/threonine kinase activity, and Forkhead associated domain: GCA_000725805_00326, GCA_000725805_00403, GCA_000725805_00897, GCA_000725805_01101, GCA_000725805_01102, GCA_000725805_01755, GCA_000725805_01756, GCA_000725805_01758, GCA_000725805_01759, GCA_000725805_01772, GCA_000725805_01851, GCA_000725805_01852, GCA_000725805_02429, GCA_000725805_02431, GCA_000725805_02432, GCA_000725805_02433, GCA_000725805_02434, GCA_000725805_02503, GCA_000725805_02504, GCA_000725805_02505, GCA_000725805_02525, GCA_000725805_02689, GCA_000725805_03178, GCA_000725805_03179, GCA_000725805_03212, GCA_000725805_03213, GCA_000725805_03216, GCA_000725805_04336, GCA_000725805_04366, GCA_000725805_04623, GCA_000725805_05015, GCA_000725805_05016, GCA_000725805_05758, GCA_000725805_05759, GCA_000725805_05760, GCA_000725805_05829, GCA_000725805_06144, GCA_000725805_06259, GCA_000725805_06260, GCA_000725805_06261, GCA_000725805_06262, GCA_000725805_06263, GCA_000725805_06525, GCA_000725805_06526, GCA_000725805_06527, GCA_000725805_06659, GCA_000725805_06660, GCA_000725805_06661, GCA_000725805_06965, GCA_000725805_07058, GCA_000725805_07125, GCA_000725805_07423, GCA_000725805_07454, GCA_000725805_07541, GCA_000725805_07542, GCA_000725805_07543, GCA_000725805_07545, GCA_000725805_07547, GCA_000725805_07763, GCA_000725805_07780
Mixed, incl. Protein serine/threonine kinase activity, and Forkhead associated domain: GCA_000725805_00326, GCA_000725805_00403, GCA_000725805_00897, GCA_000725805_01101, GCA_000725805_01102, GCA_000725805_01772, GCA_000725805_01851, GCA_000725805_01852, GCA_000725805_02429, GCA_000725805_02431, GCA_000725805_02432, GCA_000725805_02433, GCA_000725805_02434, GCA_000725805_02503, GCA_000725805_02504, GCA_000725805_02505, GCA_000725805_02525, GCA_000725805_02689, GCA_000725805_03178, GCA_000725805_03179, GCA_000725805_03212, GCA_000725805_03213, GCA_000725805_03216, GCA_000725805_04336, GCA_000725805_04366, GCA_000725805_04623, GCA_000725805_05015, GCA_000725805_05016, GCA_000725805_05758, GCA_000725805_05759, GCA_000725805_05760, GCA_000725805_05829, GCA_000725805_06144, GCA_000725805_06259, GCA_000725805_06260, GCA_000725805_06261, GCA_000725805_06262, GCA_000725805_06263, GCA_000725805_06659, GCA_000725805_06660, GCA_000725805_06661, GCA_000725805_06965, GCA_000725805_07058, GCA_000725805_07125, GCA_000725805_07423, GCA_000725805_07454, GCA_000725805_07541, GCA_000725805_07542, GCA_000725805_07543, GCA_000725805_07545, GCA_000725805_07547, GCA_000725805_07763, GCA_000725805_07780
Protein serine/threonine kinase activity, and Forkhead associated domain: GCA_000725805_00326, GCA_000725805_00403, GCA_000725805_00897, GCA_000725805_01101, GCA_000725805_01102, GCA_000725805_01772, GCA_000725805_01851, GCA_000725805_01852, GCA_000725805_02503, GCA_000725805_02504, GCA_000725805_02505, GCA_000725805_02525, GCA_000725805_02689, GCA_000725805_03178, GCA_000725805_03179, GCA_000725805_03212, GCA_000725805_03213, GCA_000725805_03216, GCA_000725805_04336, GCA_000725805_04366, GCA_000725805_04623, GCA_000725805_05015, GCA_000725805_05016, GCA_000725805_05758, GCA_000725805_05759, GCA_000725805_05760, GCA_000725805_05829, GCA_000725805_06144, GCA_000725805_06259, GCA_000725805_06260, GCA_000725805_06261, GCA_000725805_06262, GCA_000725805_06263, GCA_000725805_06659, GCA_000725805_06660, GCA_000725805_06661, GCA_000725805_06965, GCA_000725805_07058, GCA_000725805_07125, GCA_000725805_07423, GCA_000725805_07454, GCA_000725805_07541, GCA_000725805_07542, GCA_000725805_07543, GCA_000725805_07545, GCA_000725805_07547, GCA_000725805_07763, GCA_000725805_07780
Protein serine/threonine kinase activity, and Forkhead associated domain: GCA_000725805_00326, GCA_000725805_00403, GCA_000725805_00897, GCA_000725805_01101, GCA_000725805_01102, GCA_000725805_01772, GCA_000725805_01851, GCA_000725805_01852, GCA_000725805_02503, GCA_000725805_02504, GCA_000725805_02505, GCA_000725805_02525, GCA_000725805_02689, GCA_000725805_03178, GCA_000725805_03179, GCA_000725805_03212, GCA_000725805_03213, GCA_000725805_03216, GCA_000725805_04336, GCA_000725805_04366, GCA_000725805_04623, GCA_000725805_05015, GCA_000725805_05016, GCA_000725805_05758, GCA_000725805_05759, GCA_000725805_05760, GCA_000725805_05829, GCA_000725805_06144, GCA_000725805_06259, GCA_000725805_06260, GCA_000725805_06261, GCA_000725805_06262, GCA_000725805_06263, GCA_000725805_06659, GCA_000725805_06660, GCA_000725805_06661, GCA_000725805_06965, GCA_000725805_07058, GCA_000725805_07125, GCA_000725805_07423, GCA_000725805_07454, GCA_000725805_07763, GCA_000725805_07780
Protein serine/threonine kinase activity, and Forkhead associated domain: GCA_000725805_00326, GCA_000725805_00403, GCA_000725805_00897, GCA_000725805_01101, GCA_000725805_01102, GCA_000725805_01772, GCA_000725805_01851, GCA_000725805_01852, GCA_000725805_02525, GCA_000725805_02689, GCA_000725805_03178, GCA_000725805_03179, GCA_000725805_03212, GCA_000725805_03213, GCA_000725805_03216, GCA_000725805_04336, GCA_000725805_04366, GCA_000725805_04623, GCA_000725805_05015, GCA_000725805_05016, GCA_000725805_05758, GCA_000725805_05759, GCA_000725805_05760, GCA_000725805_05829, GCA_000725805_06144, GCA_000725805_06659, GCA_000725805_06660, GCA_000725805_06661, GCA_000725805_06965, GCA_000725805_07058, GCA_000725805_07125, GCA_000725805_07423, GCA_000725805_07454, GCA_000725805_07763, GCA_000725805_07780
Protein serine/threonine kinase activity, and Forkhead associated domain: GCA_000725805_00326, GCA_000725805_00403, GCA_000725805_00897, GCA_000725805_01101, GCA_000725805_01102, GCA_000725805_01772, GCA_000725805_02525, GCA_000725805_02689, GCA_000725805_03178, GCA_000725805_03179, GCA_000725805_03212, GCA_000725805_03213, GCA_000725805_03216, GCA_000725805_04336, GCA_000725805_04366, GCA_000725805_04623, GCA_000725805_05829, GCA_000725805_06144, GCA_000725805_06659, GCA_000725805_06660, GCA_000725805_06661, GCA_000725805_06965, GCA_000725805_07058, GCA_000725805_07125, GCA_000725805_07423, GCA_000725805_07454, GCA_000725805_07763, GCA_000725805_07780
Protein serine kinase activity, and Forkhead associated domain: GCA_000725805_00326, GCA_000725805_00403, GCA_000725805_01101, GCA_000725805_01102, GCA_000725805_02525, GCA_000725805_02689, GCA_000725805_03178, GCA_000725805_03179, GCA_000725805_03212, GCA_000725805_03213, GCA_000725805_03216, GCA_000725805_04336, GCA_000725805_04366, GCA_000725805_04623, GCA_000725805_05829, GCA_000725805_06144, GCA_000725805_06965, GCA_000725805_07125, GCA_000725805_07423, GCA_000725805_07454, GCA_000725805_07763, GCA_000725805_07780
Serine/threonine-protein kinase, and Forkhead associated domain: GCA_000725805_00326, GCA_000725805_01101, GCA_000725805_01102, GCA_000725805_02525, GCA_000725805_02689, GCA_000725805_03178, GCA_000725805_03179, GCA_000725805_03212, GCA_000725805_03213, GCA_000725805_03216, GCA_000725805_04336, GCA_000725805_04623, GCA_000725805_06144, GCA_000725805_06965, GCA_000725805_07125, GCA_000725805_07423, GCA_000725805_07454
Mixed, incl. mRNA binding, and PASTA: GCA_000725805_00326, GCA_000725805_01101, GCA_000725805_02525, GCA_000725805_03179, GCA_000725805_03212, GCA_000725805_03213, GCA_000725805_03216, GCA_000725805_04336, GCA_000725805_06144, GCA_000725805_06965, GCA_000725805_07454
PASTA, and mRNA binding: GCA_000725805_00326, GCA_000725805_03212, GCA_000725805_03213, GCA_000725805_03216, GCA_000725805_06965
Mixed, incl. Transglycosylase SLT domain, and Thioesterase-like superfamily: GCA_000725805_06259, GCA_000725805_06260, GCA_000725805_06261, GCA_000725805_06262, GCA_000725805_06263
Mixed, incl. Protein serine/threonine kinase activity: GCA_000725805_07541, GCA_000725805_07542, GCA_000725805_07543, GCA_000725805_07545, GCA_000725805_07547
Mixed, incl. Saccharopine dehydrogenase NADP binding domain, and DJ-1/PfpI family: GCA_000725805_02429, GCA_000725805_02431, GCA_000725805_02432, GCA_000725805_02433, GCA_000725805_02434
Mixed, incl. Beta-propeller repeat, and DJ-1/PfpI family: GCA_000725805_01755, GCA_000725805_01756, GCA_000725805_01758, GCA_000725805_01759, GCA_000725805_06525, GCA_000725805_06526, GCA_000725805_06527
Mixed, incl. Thymidylate kinase, and Radical SAM superfamily: GCA_000725805_00715, GCA_000725805_00716, GCA_000725805_00717, GCA_000725805_00718, GCA_000725805_00719, GCA_000725805_00720, GCA_000725805_00721, GCA_000725805_00722, GCA_000725805_00723, GCA_000725805_00724
Mixed, incl. Thymidylate kinase, and Radical SAM superfamily: GCA_000725805_00719, GCA_000725805_00720, GCA_000725805_00721, GCA_000725805_00722, GCA_000725805_00723
Mostly uncharacterized, incl. Tetracyclin repressor-like, C-terminal domain, and Transglycosylase associated protein: GCA_000725805_00641, GCA_000725805_00642, GCA_000725805_02579, GCA_000725805_02580, GCA_000725805_02581, GCA_000725805_02582, GCA_000725805_02583, GCA_000725805_02584, GCA_000725805_02585, GCA_000725805_03566, GCA_000725805_03860, GCA_000725805_03862, GCA_000725805_04254, GCA_000725805_07030, GCA_000725805_07035, GCA_000725805_07594, GCA_000725805_07596
Mixed, incl. Hydroxyacylglutathione hydrolase activity, and Cell projection organization: GCA_000725805_00641, GCA_000725805_03860, GCA_000725805_04254, GCA_000725805_07594, GCA_000725805_07596
Transglycosylase associated protein, and Tetracyclin repressor-like, C-terminal domain: GCA_000725805_02579, GCA_000725805_02580, GCA_000725805_02581, GCA_000725805_02582, GCA_000725805_03566
Mixed, incl. Aromatic prenyltransferase Orf2, and Protein kinase domain: GCA_000725805_01493, GCA_000725805_01494, GCA_000725805_01495, GCA_000725805_01496, GCA_000725805_01497, GCA_000725805_01498, GCA_000725805_01499, GCA_000725805_01500
